# atenolol pharmacodynamics pathway

Organism: Pan paniscus
Source: Rat Genome Database Pathway Ontology annotations
Evidence codes: ISO sequence orthology

The pathway of atenolol-target interaction and of the biochemical or physiological responses to drug. The drug is a selective antagonist of beta adrenergic type 1 receptor. Genetic variations can cause differences in the response of the organism to the drug.

Genes annotated directly: ISO from SMPDB (60):
ABCC8, ABCC9, ADRB1, AGTR1, ALG10B, ATP1A1, ATP1A2, ATP1A3, ATP1A4, ATP1B1, ATP1B2, ATP1B3, ATP1B4, ATP2A2, CACNA1C, CACNA1G, CACNA1H, CACNA2D2, CACNB1, CALM1, CHRM2, DLG1, FXYD2, HCN4, ITPR1,
KCNA5, KCND3, KCNE1, KCNE2, KCNH2, KCNIP2, KCNJ11, KCNJ2, KCNJ3, KCNJ4, KCNJ5, KCNJ8, KCNK1, KCNQ1, MYLK, PLCB1, PLN, PRKACA, PRKAR1A, RYR2, SCN5A, SLC8A1, SNTA1, SNTB1, SNTB2,
TNNC1, TNNC2, TNNI1, TNNI2, TNNI3, TNNT1, TNNT2, TNNT3, TPM1, TPM2

Identifier: PW:0002232
Parent terms: is a atenolol drug pathway
